MapMan bin: Vesicle trafficking > multi-pathway trafficking regulation > clathrin coated vesicle (CCV) machinery > TPLATE cargo co-adaptor complex > component TPLATE
Species: Lotus japonicus
Database: MapMan bin assignment (MapMan store resource 543)
Identifier: 22.5.1.7.1
Parent bin: Vesicle trafficking > multi-pathway trafficking regulation > clathrin coated vesicle (CCV) machinery > TPLATE cargo co-adaptor complex

Genes assigned to this bin (1):
- lotjagi1g1v0620200
